AGORA2 Erysipelatoclostridium ramosum ERR171271: genome-scale metabolic model of Erysipelatoclostridium ramosum ERR171271 (version 2.01)
AGORA2 reconstructs the metabolism of human-associated microbes: drafts from KBase/ModelSEED refined with the DEMETER pipeline (Heinken et al. 2023, PMID 36658342).

The model has 1092 reactions, 968 metabolites and 824 genes. Metabolites by compartment: cytosol 841, extracellular space 127.

Subsystems (reactions, genes):
- Glycerophospholipid metabolism: 166, 22
- Exchange/demand reaction: 140, 114
- Transport, extracellular: 132, 173
- Fatty acid synthesis: 77, 5
- Cell wall biosynthesis: 53, 30
- Nucleotide interconversion: 40, 33
- Glycolysis/gluconeogenesis: 29, 74
- Pyrimidine synthesis: 23, 21
- Starch and sucrose metabolism: 21, 32
- Methionine and cysteine metabolism: 20, 20
- Valine, leucine, and isoleucine metabolism: 19, 10
- Ubiquinone and other terpenoid-quinone biosynthesis: 18, 0
- Peptide metabolism: 18, 5
- Folate metabolism: 17, 14
- NAD metabolism: 16, 11
- Pyruvate metabolism: 15, 20
- Pentose phosphate pathway: 15, 35
- Arginine and proline metabolism: 14, 18
- Citric acid cycle: 14, 7
- Terpenoid backbone biosynthesis: 14, 9
- Aminosugar metabolism: 13, 26
- Glycine, serine, alanine, and threonine metabolism: 12, 15
- Vitamin B12 metabolism: 11, 1
- Purine synthesis: 11, 11
- Histidine metabolism: 11, 12
- Galactose metabolism: 10, 12
- Phenylalanine metabolism: 10, 12
- Alanine and aspartate metabolism: 9, 17
- Urea cycle: 8, 8
- CoA synthesis: 8, 7
- Thiamine metabolism: 8, 6
- Tryptophan metabolism: 8, 7
- Lysine metabolism: 8, 5
- Plant polysaccharide degradation: 8, 4
- Vitamin B6 metabolism: 7, 4
- Purine catabolism: 7, 5
- Heme synthesis: 7, 1
- Fructose and mannose metabolism: 7, 9
- Pyrimidine catabolism: 6, 4
- Glutathione metabolism: 5, 6
- Glutamate metabolism: 5, 10
- Glyoxylate and dicarboxylate metabolism: 5, 6
- Nucleotide salvage pathway: 4, 3
- Reactions with no subsystem: 4, 8
- Cholesterol metabolism: 4, 3
- Vitamin B2 metabolism: 4, 5
- Pentose and glucuronate interconversions: 3, 3
- Biotin metabolism: 3, 6
- Tyrosine metabolism: 3, 8
- Fatty acid oxidation: 2, 3
- Nucleotide sugar metabolism: 2, 3
- tRNA Charging: 2, 2
- Propanoate metabolism: 2, 6
- Aminobenzoate degradation: 1, 2
- Methane metabolism: 1, 1
- Phosphonate and phosphinate metabolism: 1, 1
- Benzoate degradation: 1, 4
- Tetrahydrobiopterin metabolism: 1, 1
- Miscellaneous: 1, 1
- Biosynthesis of siderophore group nonribosomal peptides: 1, 1
- Aminophosphonate metabolism: 1, 1
- Butanoate metabolism: 1, 1
- Oxidative phosphorylation: 1, 3
- Lipopolysaccharide biosynthesis: 1, 2
- ROS detoxification: 1, 2
- Sulfur metabolism: 1, 1
- Unassigned: 1, 1